# RNA processing > pre-mRNA splicing > intron-lariat-RNA degrading

Organism: Zoysia japonica ssp. nagirizaki
Source: MapMan bin assignment (PLAZA 5.0)

RNA processing > pre-mRNA splicing > intron-lariat-RNA degrading > intron-lariat-RNA degrading enzyme (DBR1) (1):
Zjn_sc00014.1.g02560.1.sm.mkhc

Identifier: 16.2.8
Parent bin: RNA processing > pre-mRNA splicing
Child terms with annotated genes: RNA processing > pre-mRNA splicing > intron-lariat-RNA degrading > intron-lariat-RNA degrading enzyme (DBR1) (1)
